Organism: Olea europaea
Source: MapMan bin assignment (PLAZA 5.0)

Genes assigned to this bin (2):
- Oeu043326.3
- Oeu031987.1

MapMan bin: Lipid metabolism > lipid degradation > phospholipase activities > phospholipase D activities > phospholipase D (PLD-zeta)
Identifier: 5.7.2.4.5
Parent bin: Lipid metabolism > lipid degradation > phospholipase activities > phospholipase D activities
